Organism: Brassica rapa
Source: MapMan bin assignment (PLAZA 5.0)

Arsenate reductase (1):
BraA03t09500Z

Arsenate reductase (6):
BraA09t36666Z, BraA01t00277Z, BraA07t28150Z, BraA06t26291Z, BraA02t09376Z, BraA07t29491Z

Glutathione-mediated detoxification (7):
BraA02t04730Z, BraA02t07857Z, BraA06t27618Z, BraA09t37683Z, BraA09t37684Z, BraA09t40260Z, BraA09t42146Z

Vacuolar sequestration (5):
BraA07t28784Z, BraA05t20044Z, BraA09t39131Z, BraA09t39129Z, BraA08t34404Z

MapMan bin: External stimuli response > toxic compounds > arsenic
Identifier: 26.7.2
Parent bin: External stimuli response > toxic compounds
Child terms with annotated genes: External stimuli response > toxic compounds > arsenic > arsenate reductase (ACR2) (1); External stimuli response > toxic compounds > arsenic > arsenate reductase (HAC) (6); External stimuli response > toxic compounds > arsenic > glutathione-mediated detoxification (7); External stimuli response > toxic compounds > arsenic > vacuolar sequestration (5)
